Streptomycin biosynthesis - Weeksella virosa
KEGG pathway wvi00521
Organism: Weeksella virosa (Prokaryotes > Bacteria > Bacteroidota > Weeksella)
The steps and any description are KEGG's general ones. This genome's genes are matched to them by orthology.
Class: Metabolism > Biosynthesis of other secondary metabolites

Streptomycin is an aminocyclitol-aminoglycoside antibiotic produced by Streptomyces griseus. Streptomycin consists of aminocyclitol (streptidine), 6-deoxyhexose (streptose), and N-methyl-L-glucosamine moieties, which are formed by independent biosynthetic pathways. All of the moieties are derived from D-glucose. The streptidine moiety is synthesized via myo-inositol, which is then oxidized at C-1 and transaminated to give scyllo-inosamine. After phosphorylation, the compound is transamidinated by arginine. The same procedure is repeated at the C-3 position. The streptose moiety is made from D-glucose via a dTDP-glucose pathway. The exact biosynthetic route for the N-methyl-L-glucosamine moiety is unknown, though the biosynthetic gene cluster have been proposed.

dTDP-L-Rha biosynthesis, Glc-1P => dTDP-L-Rha (module M00793, complete in this genome)
1. D-Glucose 1-phosphate => dTDP-glucose. dTTP + D-Glucose 1-phosphate <=> Diphosphate + dTDP-glucose (R02328, EC 2.7.7.24). Catalysed by glucose-1-phosphate thymidylyltransferase: Weevi_0618, Weevi_1147.
2. dTDP-glucose => dTDP-4-oxo-6-deoxy-D-glucose. dTDP-glucose <=> dTDP-4-oxo-6-deoxy-D-glucose + H2O (R06513, EC 4.2.1.46). Catalysed by dTDP-glucose 4,6-dehydratase: Weevi_0620.
3. dTDP-4-oxo-6-deoxy-D-glucose <=> dTDP-4-dehydro-beta-L-rhamnose (R06514, EC 5.1.3.13). Catalysed by dTDP-4-dehydrorhamnose 3,5-epimerase: Weevi_1104.
4. dTDP-4-dehydro-beta-L-rhamnose => dTDP-L-rhamnose. dTDP-L-rhamnose + NADP+ <=> dTDP-4-dehydro-beta-L-rhamnose + NADPH + H+ (R02777, EC 1.1.1.133). Catalysed by dTDP-4-dehydrorhamnose reductase: Weevi_1103.

Further reactions
  D-Glucose 1-phosphate <=> D-Glucose 6-phosphate (R08639, EC 5.4.2.2). Catalysed by phosphoglucomutase: Weevi_0576.

Compounds on the reference map, across all species
D-Glucose; D-Glucose 6-phosphate; D-Glucose 1-phosphate; myo-Inositol; Streptomycin; dTDP-4-dehydro-beta-L-rhamnose; 2,4,6/3,5-Pentahydroxycyclohexanone; dTDP-glucose; Streptidine 6-phosphate; Streptomycin 6-phosphate; 1-Amino-1-deoxy-scyllo-inositol; Dihydrostreptomycin 6-phosphate; 1-Amino-1-deoxy-scyllo-inositol 4-phosphate; 1-Guanidino-1-deoxy-scyllo-inositol 4-phosphate; 1D-1-Guanidino-3-amino-1,3-dideoxy-scyllo-inositol; dTDP-L-rhamnose; dTDP-L-dihydrostreptose; 1D-myo-Inositol 3-phosphate; 1-Guanidino-1-deoxy-scyllo-inositol; 1D-1-Guanidino-1-deoxy-3-dehydro-scyllo-inositol; O-(1->4)-alpha-L-Dihydrostreptosyl-streptidine 6-phosphate; NDP-N-methyl-L-glucosamine; N1-Amidinostreptamine 6-phosphate; dTDP-4-oxo-6-deoxy-D-glucose

Modules complete in this genome
  dTDP-L-Rha biosynthesis, Glc-1P => dTDP-L-Rha (M00793)

Related pathways
  Polyketide sugar unit biosynthesis
